L-threonine biosynthesis in Nitrosomonas halophila

Class: Amino-acid biosynthesis. Proteins placed by automatic annotation (unreviewed entries).

Sub-pathway: L-threonine from L-aspartate
Step 1 of 5: aspartate kinase (EC 2.7.2.4). Genes: SAMN05421881_101912 (A0A1H3HAX5)
  L-aspartate + ATP = 4-phospho-L-aspartate + ADP [RHEA:23776]
Step 2 of 5: aspartate-semialdehyde dehydrogenase (EC 1.2.1.11). Genes: asd (SAMN05421881_101032, A0A1H3F2A0)
  L-aspartate 4-semialdehyde + phosphate + NADP(+) = 4-phospho-L-aspartate + NADPH + H(+) [RHEA:24284]
Step 4 of 5: homoserine kinase (EC 2.7.1.39). Genes: thrB (SAMN05421881_100116, A0A1H3BGD6)
  L-homoserine + ATP = O-phospho-L-homoserine + ADP + H(+) [RHEA:13985]

Not placed at a step:
Other members. Genes: SAMN05421881_100752 (A0A1H3E906)
